AGORA2 Brachyspira aalborgi PC3053II: Urea cycle
Organism: Brachyspira aalborgi PC3053II
5 reactions and 5 genes.

1. N-acetylglutamate synthase (ACGS), EC 2.3.1.1
   Acetyl-CoA + L-glutamate -> N-acetyl-L-glutamate(2-) + CoA + H+  (cytosol)
   Genes: Brachyspira_aalborgi_PC3053II__.RAST.CDS.881 or Brachyspira_aalborgi_PC3053II__.RAST.CDS.2347

2. N-acetyl-g-glutamyl-phosphate reductase (AGPR), EC 1.2.1.38
   2-acetamido-5-oxopentanoate + NADP+ + phosphate <-> N-acetyl-L-gamma-glutamyl phosphate(3-) + H+ + NADPH  (cytosol)
   Genes: Brachyspira_aalborgi_PC3053II__.RAST.CDS.2346

3. Arginase (ARGN), EC 3.5.3.1
   L-arginine + H2O -> Ornithine + Urea  (cytosol)
   Genes: Brachyspira_aalborgi_PC3053II__.RAST.CDS.1204

4. ornithine carbamoyltransferase (OCBT), EC 2.1.3.3
   Carbamoyl phosphate + Ornithine <-> L-citrulline + H+ + phosphate  (cytosol)
   Genes: Brachyspira_aalborgi_PC3053II__.RAST.CDS.1630

5. L-Glutamate 5-Semialdehyde Dehydratase (Spontaneous) (G5SADs)
   L-Glutamate 5-semialdehyde -> 1-Pyrroline-5-carboxylate + H2O + H+  (cytosol)